L-tryptophan degradation via kynurenine pathway in Lutzomyia longipalpis

Class: Amino-acid degradation. Proteins placed by automatic annotation (unreviewed entries).

Sub-pathway: L-kynurenine from L-tryptophan
Step 1 of 2: tryptophan 2,3-dioxygenase (EC 1.13.11.11). Genes: LLOJ004986 (A0A1B0CK49)
  L-tryptophan + O2 = N-formyl-L-kynurenine [RHEA:24536]
